Organism: Rhinopithecus bieti. Proteins placed by automatic annotation (unreviewed entries).

Sub-pathway: D-ribose 5-phosphate from beta-D-ribopyranose
Step 2 of 2: ribokinase (EC 2.7.1.15). Genes: RBKS (A0A2K6LFQ8)
  D-ribose + ATP = D-ribose 5-phosphate + ADP + H(+) [RHEA:13697]

Pathway: D-ribose degradation (carbohydrate metabolism) in Rhinopithecus bieti.
